EMBL GEMs Eubacterium coprostanoligenes ATCC 51222: Reactions with no subsystem
Organism: Eubacterium coprostanoligenes ATCC 51222
10 reactions and 9 genes.

1. Alcohol dehydrogenase (propanol), EC 1.1.1.202
   NAD+ + 1-Propanol ⇌ H+ + NADH + Propanal  (cytosol)
   Genes: WP_078768331.1

2. LL-diaminopimelate aminotransferase, EC 2.6.1.83
   LL-2,6-Diaminoheptanedioate + 2-Oxoglutarate → L-Glutamate + H+ + H2O + 2,3,4,5-Tetrahydrodipicolinate  (cytosol)
   Genes: WP_078767769.1

3. Biomass reaction
   0.000215957 10-Formyltetrahydrofolate + 0.497466 L-Alanine + 0.000215957 S-Adenosyl-L-methionine + 0.286451 L-Arginine + 0.233442 L-Asparagine + 0.233442 L-Aspartate + 52.4155 ATP + 0.00504062 Calcium + 0.00504062 Chloride + 0.000557809 CoA + 9.68419e-05 Co2+ + 0.129292 CTP + 0.000686609 Cu2+ + 0.0886878 L-Cysteine + 0.0253397 DATP + 0.0261638 DCTP + 0.0261638 DGTP + 0.0253397 DTTP + 0.000215957 FAD + 0.00650293 Fe2+ + 0.00756142 Fe3+ + 0.254849 L-Glutamine + 0.254849 L-Glutamate + 0.59329 Glycine + 0.208303 GTP + 47.0666 H2O + 0.0917461 L-Histidine + 0.281354 L-Isoleucine + 0.189029 Potassium + 0.436303 L-Leucine + 0.332324 L-Lysine + 0.148832 L-Methionine + 0.00840103 Magnesium + 0.000215957 5,10-Methylenetetrahydrofolate + 0.000669178 Mn2+ + 9.68419e-05 Menaquinol 8 + 0.00177318 NAD+ + 0.000432883 NADP+ + 0.179414 L-Phenylalanine + 0.214074 L-Proline + 0.000215957 Pyridoxal 5'-phosphate + 0.000215957 Riboflavin + 0.208977 L-Serine + 0.004201 Sulfate + 0.000215957 5,6,7,8-Tetrahydrofolate + 0.000215957 Thiamine diphosphate + 0.245675 L-Threonine + 0.0550478 L-Tryptophan + 0.133541 L-Tyrosine + 0.0968419 Undecaprenyl-diphospho-N-acetylmuramoyl-(N-acetylglucosamine)-L-ala-D-glu-meso-2,6-diaminopimeloyl-D-ala-D-ala + 0.139553 UTP + 0.409798 L-Valine + 0.000330231 Zinc → 52.2462 ADP + 52.2462 H+ + 52.242 Phosphate + 0.749462 Diphosphate  (cytosol)

4. Acetohydroxy acid isomeroreductase, EC 1.1.1.86
   (S)-2-Acetolactate + H+ + NADPH → (R)-2,3-Dihydroxy-3-methylbutanoate + NADP+  (cytosol)
   Genes: WP_078768354.1

5. NADH oxidase, EC 1.6.3.3
   H+ + NADH + O2 → Hydrogen peroxide + NAD+  (cytosol)
   Genes: WP_078767711.1 and WP_078767815.1

6. Phosphoglycerate mutase, EC 5.4.2.12
   3-Phospho-D-glycerate ⇌ D-Glycerate 2-phosphate  (cytosol)
   Genes: WP_078768191.1

7. SCYSSL
   2 Reduced glutathione + S-Sulfo-L-cysteine ⇌ L-Cysteine + Oxidized glutathione + H+ + Sulfite  (cytosol)

8. Cysteine lyase (nadph)
   L-Cysteine + H+ + NADPH → L-Alanine + Hydrogen sulfide + NADP+  (cytosol)
   Genes: WP_078768976.1

9. Ferredoxin : nadp reductase
   H+ + NADH + 2 NADP+ + Ferredoxin (reduced form 4:2) → NAD+ + 2 NADPH + Ferredoxin (oxidized form 4:2)  (cytosol)
   Genes: WP_078768875.1

10. Pyruvate synthase
   CoA + Pyruvate + Ferredoxin (oxidized form 4:2) ⇌ Acetyl-CoA + CO2 + H+ + Ferredoxin (reduced form 4:2)  (cytosol)
   Genes: WP_078768334.1